XMP biosynthesis via salvage pathway in Motilimonas pumila

Class: Purine metabolism. Proteins placed by automatic annotation (unreviewed entries).

Sub-pathway: XMP from xanthine
Step 1 of 1: xanthine phosphoribosyltransferase (EC 2.4.2.22); hypoxanthine phosphoribosyltransferase (EC 2.4.2.8). Genes: gpt (D1Z90_00480, A0A418YJW3)
  XMP + diphosphate = xanthine + 5-phospho-alpha-D-ribose 1-diphosphate [RHEA:10800]
  IMP + diphosphate = hypoxanthine + 5-phospho-alpha-D-ribose 1-diphosphate [RHEA:17973]
  GMP + diphosphate = guanine + 5-phospho-alpha-D-ribose 1-diphosphate [RHEA:25424]
